DNA replication - Parerythrobacter aurantius
KEGG pathway paui03030
Organism: Parerythrobacter aurantius (Prokaryotes > Bacteria > Alphaproteobacteria > Parerythrobacter)
Genes are placed on KEGG's reference pathway by orthology. The organism may not use every step.
Only part of this genome's gene assignments is listed here.
Class: Genetic Information Processing > Replication and repair

## Genes
  ligA (WAB17_11045): DNA ligase (NAD+) [K01972; EC 6.5.1.2]
  dnaG (WAB17_12535): DNA primase [K02316; EC 2.7.7.101]
  polA (WAB17_04850): DNA polymerase I [K02335; EC 2.7.7.7]
  dnaE (WAB17_11235): DNA polymerase III subunit alpha [K02337; EC 2.7.7.7]
  dnaN (WAB17_10930): DNA polymerase III subunit beta [K02338; EC 2.7.7.7]
  dnaQ (WAB17_06070): DNA polymerase III subunit epsilon [K02342; EC 2.7.7.7]
  rnhA (WAB17_01935): ribonuclease HI [K03469; EC 3.1.26.4]
